Monoterpenoid biosynthesis in Fusobacterium hwasookii ChDC F206
Subsystem of 1307443.5 (emmamglass/PATHGENN), a genome-scale metabolic model of Fusobacterium hwasookii ChDC F206. It holds 3 reactions and 1 gene.
The model file names no subsystems; reactions are grouped by the subsystem or pathway that their identifiers have in BiGG, VMH, KEGG or MetaCyc, so a group may be only a fragment of its pathway.

1. (-)-Limonene,NADPH:oxygen oxidoreductase (6-hydroxylating) (rxn01786_c), EC 1.14.13.48
   NADPH + O2 + H+ + Limonene → (-)-trans-Carveol + H2O + NADP  (cytosol)
   Genes: ag:AAC25032

2. Carveol Dehydrogenase (rxn19263_c), EC 1.1.1.243
   NADP + (-)-trans-Carveol ⇌ Carvol + NADPH + H+  (cytosol)
   Genes: ag:AAC25032

3. (-)-Limonene,NADPH:oxygen oxidoreductase (7-hydroxylating) (rxn01788_c), EC 1.14.13.49
   NADPH + O2 + H+ + Limonene → Perillyl alcohol + H2O + NADP  (cytosol)
   Genes: ag:AAC25032